Dimethylallyl diphosphate biosynthesis in Thermotoga petrophila RKU-10

Class: Isoprenoid biosynthesis. Proteins placed by automatic annotation (unreviewed entries).

Sub-pathway: dimethylallyl diphosphate from (2E)-4-hydroxy-3-methylbutenyl diphosphate
Step 1 of 1: 4-hydroxy-3-methylbut-2-enyl diphosphate reductase (EC 1.17.7.4). Genes: ispH (Tnap_1368, D2C3Z7)
  dimethylallyl diphosphate + 2 oxidized [2Fe-2S]-[ferredoxin] + H2O = (2E)-4-hydroxy-3-methylbut-2-enyl diphosphate + 2 reduced [2Fe-2S]-[ferredoxin] + 2 H(+) [RHEA:24825]
  isopentenyl diphosphate + 2 oxidized [2Fe-2S]-[ferredoxin] + H2O = (2E)-4-hydroxy-3-methylbut-2-enyl diphosphate + 2 reduced [2Fe-2S]-[ferredoxin] + 2 H(+) [RHEA:24488]
